# ORUFI04G20280 targets

Organism: Oryza rufipogon
Source: PlantRegMap
Method: promoter scan with the factor's binding motif, no further support

Genes with the motif in their promoter (1820):
ORUFI09G19650, ORUFI09G01150, ORUFI06G18490, ORUFI08G12130, ORUFI08G10120, ORUFI11G22310, ORUFI06G10620, ORUFI01G09620, ORUFI05G24520, ORUFI06G06160, ORUFI11G17950, ORUFI01G44910, ORUFI05G26110, ORUFI12G11170, ORUFI10G07880, ORUFI05G09090, ORUFI01G11590, ORUFI02G01990, ORUFI04G22310, ORUFI01G37540, ORUFI11G17610, ORUFI06G05120, ORUFI04G32280, ORUFI02G35620, ORUFI08G09820,
ORUFI07G22600, ORUFI04G15980, ORUFI01G05900, ORUFI02G24590, ORUFI05G22410, ORUFI05G29300, ORUFI09G17150, ORUFI08G04720, ORUFI04G00750, ORUFI06G00780, ORUFI07G22980, ORUFI02G14090, ORUFI04G23270, ORUFI06G19420, ORUFI09G19930, EPlORUG00000000151, ORUFI03G04170, ORUFI07G13960, ORUFI06G10960, ORUFI02G24770, ORUFI12G13100, ORUFI02G09370, ORUFI09G12390, ORUFI10G14320, ORUFI05G23050,
ORUFI09G13860, ORUFI10G04290, ORUFI01G21110, ORUFI03G02630, ORUFI01G16540, ORUFI09G09960, ORUFI06G17110, ORUFI03G05820, ORUFI07G14180, ORUFI08G15850, ORUFI05G18650, ORUFI01G05830, ORUFI05G28760, ORUFI08G18400, ORUFI05G09970, ORUFI09G15700, ORUFI05G11850, ORUFI10G11760, ORUFI05G11820, ORUFI12G17190, ORUFI06G02380, ORUFI01G45920, ORUFI02G16710, ORUFI01G37180, ORUFI01G40190,
ORUFI03G33860, ORUFI04G10290, ORUFI07G16200, ORUFI01G07570, ORUFI06G01740, ORUFI09G20360, ORUFI05G11930, ORUFI07G11890, ORUFI02G24450, ORUFI02G14150, ORUFI05G28570, ORUFI05G16510, ORUFI01G38750, ORUFI08G05370, ORUFI02G26080, ORUFI08G02650, EPlORUG00000002466, ORUFI07G24230, ORUFI11G08270, ORUFI01G02890, ORUFI01G25110, ORUFI12G15970, ORUFI06G14130, ORUFI12G08670, ORUFI10G18850,
ORUFI11G00300, ORUFI10G11750, ORUFI04G15740, ORUFI06G01820, ORUFI03G21030, EPlORUG00000002961, ORUFI02G11870, ORUFI02G37480, ORUFI12G05980, ORUFI06G02650, ORUFI02G01910, ORUFI04G01920, ORUFI01G48470, ORUFI07G24800, ORUFI10G07380, ORUFI03G32060, ORUFI05G21610, ORUFI01G16180, ORUFI02G18730, ORUFI09G20560, ORUFI03G11560, ORUFI03G41380, EPlORUG00000000035, ORUFI03G39140, ORUFI11G22380,
ORUFI10G13450, ORUFI04G05780, ORUFI04G24950, ORUFI03G12060, ORUFI05G11230, ORUFI05G04750, ORUFI07G00640, ORUFI03G41130, ORUFI01G09170, ORUFI05G22450, ORUFI03G25310, ORUFI11G04750, ORUFI02G05550, ORUFI06G09900, ORUFI02G38880, ORUFI05G18490, ORUFI02G34200, ORUFI12G03820, ORUFI02G27930, ORUFI02G13880, ORUFI02G26530, ORUFI05G00280, ORUFI06G09130, ORUFI03G15400, ORUFI11G09120,
ORUFI01G22410, ORUFI12G14860, ORUFI04G19130, ORUFI07G16160, ORUFI02G38300, ORUFI09G06700, ORUFI01G13900, ORUFI03G37650, ORUFI01G38680, ORUFI05G29930, ORUFI01G14890, ORUFI10G05250, ORUFI01G31700, ORUFI05G13270, ORUFI05G15270, ORUFI05G17880, ORUFI03G25800, ORUFI01G23410, ORUFI02G24070, ORUFI07G12100, ORUFI06G28240, ORUFI03G04930, ORUFI05G06050, EPlORUG00000001883, ORUFI08G07570,
ORUFI12G07680, ORUFI09G09400, ORUFI06G18800, ORUFI06G04380, ORUFI04G31670, ORUFI08G21740, ORUFI06G01500, ORUFI07G16000, ORUFI01G09560, ORUFI03G26410, ORUFI04G23570, ORUFI12G05170, ORUFI05G18400, ORUFI10G17240, ORUFI04G08680, ORUFI05G14980, ORUFI02G32670, ORUFI11G20180, ORUFI01G44760, ORUFI08G21170, ORUFI07G23190, ORUFI07G21350, ORUFI03G26530, ORUFI02G36120, ORUFI01G43670,
ORUFI03G25060, ORUFI02G32610, ORUFI06G20120, ORUFI08G18780, ORUFI04G32460, ORUFI01G31970, ORUFI05G03570, ORUFI02G07910, ORUFI08G20510, ORUFI01G46450, ORUFI01G48750, ORUFI01G04510, ORUFI05G22800, ORUFI04G28200, ORUFI03G43060, ORUFI07G01210, ORUFI03G33580, ORUFI09G13900, ORUFI11G09470, ORUFI11G18070, ORUFI02G34490, ORUFI07G13000, ORUFI06G00620, ORUFI06G01880, ORUFI11G05030,
ORUFI05G12700, ORUFI02G15410, ORUFI01G05010, ORUFI01G24700, ORUFI03G15700, ORUFI11G03600, ORUFI04G16070, ORUFI01G44580, ORUFI07G23620, ORUFI05G14060, ORUFI04G08420, ORUFI03G13220, ORUFI03G31980, ORUFI08G24960, ORUFI06G25250, EPlORUG00000000414, ORUFI05G19050, ORUFI05G19280, ORUFI05G22760, ORUFI06G20170, ORUFI01G09770, ORUFI01G44130, ORUFI08G20740, ORUFI02G01730, ORUFI08G02430,
ORUFI09G17370, ORUFI01G19720, ORUFI02G16600, ORUFI11G12000, ORUFI09G18300, ORUFI03G15460, ORUFI07G16900, ORUFI10G14610, ORUFI02G33600, ORUFI07G01340, EPlORUG00000002454, ORUFI01G11760, ORUFI01G29100, ORUFI08G15760, ORUFI05G10240, ORUFI01G00430, ORUFI06G25840, EPlORUG00000000119, ORUFI11G05530, ORUFI01G01650, ORUFI05G15220, ORUFI11G22860, EPlORUG00000002783, ORUFI10G18140, ORUFI05G24600,
ORUFI10G11100, ORUFI10G17010, ORUFI07G26630, ORUFI05G22600, ORUFI07G22420, ORUFI12G04520, EPlORUG00000002754, ORUFI11G03740, ORUFI03G01930, ORUFI02G33160, ORUFI08G02340, ORUFI07G04430, ORUFI07G03820, ORUFI02G13290, ORUFI02G32050, ORUFI08G17480, ORUFI09G16640, ORUFI06G13430, ORUFI02G15490, ORUFI01G30440, ORUFI01G16910, ORUFI07G21170, EPlORUG00000000015, ORUFI05G03580, ORUFI11G05300,
ORUFI12G16000, ORUFI03G13520, EPlORUG00000000844, ORUFI02G29350, ORUFI08G21730, EPlORUG00000001019, ORUFI04G11090, ORUFI08G06280, ORUFI08G18430, ORUFI08G19710, ORUFI01G38510, ORUFI02G01220, ORUFI01G38260, ORUFI02G13790, ORUFI03G40100, ORUFI09G20650, ORUFI04G30070, ORUFI05G14820, ORUFI07G23210, ORUFI01G23450, ORUFI01G19410, ORUFI06G24340, ORUFI11G11190, ORUFI11G09960, ORUFI03G38820,
ORUFI12G01130, ORUFI10G03640, ORUFI11G18770, ORUFI06G19400, ORUFI12G12090, ORUFI03G34470, ORUFI12G14940, ORUFI09G20150, ORUFI03G43050, ORUFI12G17380, ORUFI04G21020, ORUFI06G18300, ORUFI01G19300, ORUFI09G06970, ORUFI06G18500, EPlORUG00000001748, ORUFI01G11750, ORUFI06G16960, ORUFI12G19720, ORUFI03G27930, ORUFI02G11410, ORUFI05G23810, ORUFI10G04350, ORUFI01G09450, ORUFI03G22970,
ORUFI06G23350, ORUFI12G10770, ORUFI01G21560, ORUFI02G36910, ORUFI03G15640, ORUFI01G42800, ORUFI12G17460, ORUFI02G26780, ORUFI03G35000, ORUFI05G12770, ORUFI04G24360, ORUFI09G06910, ORUFI02G06200, ORUFI11G20560, ORUFI03G42930, ORUFI01G18370, ORUFI10G08220, ORUFI03G41830, ORUFI02G02070, ORUFI03G33410, ORUFI03G03370, ORUFI01G17900, ORUFI07G20950, ORUFI12G13020, ORUFI05G04610,
ORUFI04G23060, ORUFI03G29720, ORUFI09G14120, ORUFI02G31020, ORUFI01G05340, ORUFI08G14750, ORUFI01G35210, ORUFI08G22190, ORUFI09G10200, ORUFI10G13920, ORUFI12G07630, ORUFI06G18460, ORUFI11G16870, ORUFI01G44860, ORUFI06G03000, ORUFI02G26520, ORUFI09G09090, ORUFI12G22490, ORUFI02G18060, ORUFI03G00310, ORUFI07G19180, ORUFI11G23040, ORUFI08G25160, ORUFI07G00280, ORUFI06G04280,
ORUFI05G00830, EPlORUG00000000851, ORUFI07G23710, ORUFI01G41700, EPlORUG00000000870, ORUFI01G39150, ORUFI05G01400, ORUFI08G12200, ORUFI03G09010, ORUFI06G02120, ORUFI12G19290, ORUFI07G21180, ORUFI06G11890, ORUFI03G05390, ORUFI03G12590, ORUFI07G03550, EPlORUG00000000039, ORUFI01G30780, ORUFI07G14110, ORUFI01G29720, ORUFI10G15740, ORUFI03G14500, ORUFI01G45770, ORUFI11G08610, EPlORUG00000002618,
ORUFI07G06350, ORUFI08G04150, ORUFI08G15070, ORUFI07G02220, ORUFI04G17180, ORUFI03G08600, ORUFI01G02050, ORUFI02G07940, ORUFI03G05070, ORUFI10G15110, ORUFI04G24040, ORUFI06G15920, ORUFI05G27660, ORUFI08G20620, ORUFI07G10840, ORUFI02G21180, ORUFI10G10540, ORUFI03G39090, EPlORUG00000002625, EPlORUG00000000055, ORUFI07G04250, ORUFI12G13200, EPlORUG00000000383, ORUFI07G17160, ORUFI01G14570,
ORUFI12G19660, ORUFI11G16400, ORUFI07G00750, ORUFI02G03440, ORUFI05G03930, ORUFI11G17350, ORUFI06G30160, ORUFI03G20870, ORUFI05G24510, ORUFI03G37870, ORUFI03G29900, ORUFI05G01250, ORUFI07G18590, ORUFI03G42110, ORUFI08G20750, ORUFI02G17950, ORUFI08G25070, ORUFI05G26220, ORUFI03G06470, ORUFI01G29290, ORUFI12G09330, ORUFI01G13070, ORUFI12G13980, ORUFI07G00600, ORUFI03G43550,
ORUFI01G44940, ORUFI12G08280, ORUFI08G12190, ORUFI01G22220, ORUFI01G14790, ORUFI08G09060, ORUFI01G36890, ORUFI12G07350, ORUFI08G00760, ORUFI03G32620, ORUFI09G14730, ORUFI03G18040, ORUFI08G08810, ORUFI01G29640, ORUFI02G12940, ORUFI10G17750, ORUFI07G11610, ORUFI08G03370, ORUFI03G41270, ORUFI03G02230, ORUFI07G22920, ORUFI01G20370, ORUFI06G22150, ORUFI11G03830, ORUFI06G02980,
ORUFI03G24900, ORUFI06G09240, ORUFI07G07680, ORUFI11G21520, ORUFI01G03750, ORUFI12G10620, ORUFI05G26500, ORUFI01G35080, ORUFI07G26850, ORUFI10G07280, ORUFI08G21870, ORUFI01G15020, ORUFI06G21590, ORUFI04G13210, ORUFI12G14350, ORUFI05G04480, ORUFI12G13380, ORUFI12G02720, ORUFI08G05870, ORUFI03G43280, ORUFI08G26220, ORUFI02G31610, ORUFI12G04580, EPlORUG00000002363, ORUFI03G05690,
ORUFI11G16570, ORUFI02G21230, ORUFI06G11220, ORUFI04G07850, ORUFI03G36580, ORUFI09G04360, ORUFI02G07810, ORUFI01G27900, ORUFI04G08480, EPlORUG00000001529, ORUFI02G16630, ORUFI10G16550, ORUFI08G23420, ORUFI12G08560, ORUFI03G13960, ORUFI01G34540, ORUFI10G12600, ORUFI01G36240, ORUFI08G03830, ORUFI10G03030, ORUFI11G17850, ORUFI01G23710, ORUFI11G12940, ORUFI06G09890, ORUFI10G04250,
ORUFI04G05710, ORUFI11G24970, ORUFI08G20990, ORUFI10G19900, ORUFI01G22910, ORUFI03G36360, ORUFI05G18080, ORUFI01G45180, ORUFI01G01240, ORUFI05G00300, ORUFI03G09540, ORUFI12G08190, ORUFI05G28970, ORUFI05G17600, ORUFI12G00640, ORUFI06G16720, ORUFI05G13670, ORUFI06G28430, ORUFI02G19730, ORUFI05G27760, ORUFI11G16770, ORUFI07G20100, ORUFI02G27090, ORUFI01G28370, ORUFI02G18240,
ORUFI02G21550, EPlORUG00000002965, ORUFI03G09710, ORUFI06G24630, ORUFI01G22500, ORUFI12G17800, ORUFI04G08430, EPlORUG00000000380, ORUFI06G12370, ORUFI12G17740, ORUFI04G02950, ORUFI08G02840, ORUFI02G23180, ORUFI01G46160, ORUFI09G07820, ORUFI07G09170, ORUFI05G16370, ORUFI03G11900, ORUFI06G17690, ORUFI12G07410, ORUFI03G02650, ORUFI10G01850, ORUFI03G35940, ORUFI07G25360, ORUFI09G19350,
ORUFI02G18660, ORUFI09G00930, EPlORUG00000000085, ORUFI07G28340, ORUFI03G28930, ORUFI09G02860, ORUFI03G30640, ORUFI06G17870, ORUFI06G19050, ORUFI07G18650, ORUFI12G09700, ORUFI09G11490, ORUFI02G26770, ORUFI02G16510, ORUFI07G00560, ORUFI12G03100, ORUFI10G03250, ORUFI09G05610, ORUFI05G30260, ORUFI02G17480, ORUFI08G00260, ORUFI01G34740, ORUFI01G47810, ORUFI02G10500, EPlORUG00000002604,
ORUFI07G23170, ORUFI01G18420, ORUFI06G14980, ORUFI07G19230, ORUFI05G06290, ORUFI03G31790, ORUFI05G16770, ORUFI03G03210, ORUFI06G09860, ORUFI03G41020, ORUFI07G09260, ORUFI03G37010, ORUFI09G08730, ORUFI05G20840, ORUFI02G33220, ORUFI07G01920, ORUFI09G14700, ORUFI02G21930, ORUFI11G14810, ORUFI03G11400, ORUFI03G37500, ORUFI07G23830, ORUFI05G15170, ORUFI06G01860, ORUFI07G09010,
ORUFI03G05460, ORUFI07G06950, ORUFI12G19440, ORUFI08G23610, ORUFI03G11680, ORUFI12G10780, ORUFI03G11490, ORUFI11G13360, ORUFI07G03830, ORUFI05G18130, ORUFI10G01040, ORUFI12G20930, ORUFI01G48410, ORUFI06G10130, ORUFI01G13450, ORUFI04G26880, ORUFI06G25430, ORUFI09G17130, ORUFI03G01920, EPlORUG00000001717, ORUFI12G03830, ORUFI01G29710, ORUFI09G01080, ORUFI02G26130, ORUFI05G13820,
ORUFI03G01050, ORUFI09G20480, ORUFI04G28320, ORUFI04G12510, EPlORUG00000000668, ORUFI12G21860, ORUFI06G24650, ORUFI02G21600, ORUFI01G19570, ORUFI05G03520, ORUFI04G05190, ORUFI01G16710, EPlORUG00000000310, ORUFI02G19710, ORUFI04G02290, ORUFI10G19560, ORUFI01G27880, ORUFI11G05860, ORUFI06G22640, ORUFI04G16800, ORUFI06G05540, ORUFI03G18090, ORUFI02G01200, ORUFI05G01560, ORUFI11G20210,
ORUFI05G16740, ORUFI05G14280, ORUFI01G11640, ORUFI11G06550, EPlORUG00000003069, ORUFI10G02520, ORUFI11G07150, ORUFI08G26510, ORUFI03G15380, ORUFI08G21510, ORUFI12G05360, ORUFI03G18060, ORUFI03G06510, ORUFI08G13550, ORUFI08G26520, ORUFI09G20920, ORUFI01G43760, ORUFI03G41050, ORUFI03G22110, ORUFI05G24120, ORUFI07G27230, ORUFI10G17220, ORUFI07G07100, EPlORUG00000002724, ORUFI08G26610,
EPlORUG00000000889, ORUFI02G37860, ORUFI09G08020, ORUFI12G15690, ORUFI08G16760, ORUFI04G22170, ORUFI01G06890, ORUFI07G03480, ORUFI11G10620, ORUFI02G36590, ORUFI05G22590, ORUFI02G24900, ORUFI02G10650, ORUFI04G15180, ORUFI07G10230, ORUFI02G01880, ORUFI02G16560, ORUFI06G29830, ORUFI01G19930, ORUFI05G19970, ORUFI01G01790, ORUFI02G13950, ORUFI10G09060, ORUFI04G12810, ORUFI04G10560,
ORUFI04G29210, ORUFI08G12180, ORUFI01G07100, ORUFI03G30330, ORUFI04G19620, ORUFI01G43020, ORUFI07G27500, ORUFI01G13120, ORUFI05G03970, ORUFI06G04030, ORUFI03G04450, ORUFI01G06490, ORUFI06G19150, ORUFI01G12880, ORUFI04G01520, ORUFI01G24610, ORUFI07G06920, EPlORUG00000000867, ORUFI09G07220, ORUFI03G03420, ORUFI08G10380, ORUFI02G29430, ORUFI11G12210, ORUFI02G31050, ORUFI01G00030,
ORUFI02G05190, ORUFI08G02390, ORUFI10G18840, ORUFI02G05650, ORUFI04G08610, ORUFI11G04060, ORUFI06G24100, ORUFI10G08640, ORUFI12G18660, ORUFI11G15020, ORUFI08G05330, ORUFI08G07380, ORUFI10G02510, ORUFI08G01540, ORUFI01G09910, ORUFI06G29360, ORUFI02G34570, ORUFI02G18280, ORUFI10G13110, ORUFI02G22180, ORUFI01G23800, ORUFI03G32520, ORUFI10G10850, ORUFI08G24460, ORUFI04G24300,
ORUFI02G09390, ORUFI10G00340, ORUFI12G18080, ORUFI01G15710, ORUFI09G00510, ORUFI07G16710, ORUFI01G45140, ORUFI08G23500, ORUFI03G41520, ORUFI06G07100, ORUFI02G31800, ORUFI05G23740, ORUFI07G22160, ORUFI02G03000, ORUFI07G00710, ORUFI01G06560, ORUFI03G40660, ORUFI09G00590, ORUFI02G05980, ORUFI12G13270, ORUFI02G30560, ORUFI12G09520, ORUFI04G14150, ORUFI03G24370, ORUFI01G37380,
ORUFI01G35090, ORUFI08G23330, ORUFI05G06100, ORUFI04G23710, ORUFI02G36880, ORUFI07G14200, ORUFI04G14750, ORUFI11G22740, ORUFI10G11800, EPlORUG00000003006, ORUFI03G13730, ORUFI01G04810, ORUFI08G01090, ORUFI08G01260, EPlORUG00000000665, ORUFI02G05460, ORUFI04G14410, ORUFI03G42520, ORUFI02G37760, ORUFI06G06420, ORUFI11G13900, ORUFI06G01800, ORUFI01G43800, ORUFI03G42510, ORUFI10G12650,
ORUFI01G29960, ORUFI07G13700, ORUFI06G03610, ORUFI06G27020, ORUFI09G14760, ORUFI04G19920, ORUFI05G24720, ORUFI11G04860, ORUFI08G17410, ORUFI05G15670, ORUFI05G19540, ORUFI07G15660, ORUFI11G21460, ORUFI03G34460, ORUFI01G06140, ORUFI01G05590, ORUFI03G33320, ORUFI03G17310, ORUFI04G04440, ORUFI01G47830, ORUFI03G20460, ORUFI09G00390, ORUFI01G06170, ORUFI04G25790, ORUFI08G14250,
ORUFI11G20490, ORUFI09G09690, ORUFI04G15880, ORUFI03G40530, ORUFI09G14420, ORUFI05G18520, ORUFI01G49010, ORUFI05G24360, ORUFI07G09320, ORUFI01G00750, ORUFI09G11290, ORUFI08G23820, ORUFI08G20350, ORUFI03G32880, ORUFI05G25180, ORUFI02G20730, ORUFI01G22030, ORUFI02G08390, ORUFI12G18540, ORUFI06G24320, ORUFI11G03730, ORUFI03G29540, ORUFI02G17290, ORUFI03G28710, ORUFI07G05130,
ORUFI11G11340, ORUFI01G36870, EPlORUG00000003068, ORUFI11G01720, ORUFI06G14970, ORUFI02G37640, ORUFI06G07650, ORUFI01G46890, ORUFI03G17180, ORUFI03G43190, ORUFI01G24050, ORUFI04G10060, ORUFI07G03490, ORUFI03G43180, ORUFI11G07600, ORUFI10G20990, ORUFI03G22750, ORUFI01G41540, ORUFI03G29590, ORUFI02G00270, ORUFI06G11110, ORUFI04G08200, ORUFI02G28890, ORUFI09G06760, ORUFI08G18470,
ORUFI11G16540, ORUFI03G27210, ORUFI03G25950, ORUFI03G15840, ORUFI03G29290, ORUFI06G13980, ORUFI07G19770, ORUFI06G08750, ORUFI09G11920, ORUFI07G04680, ORUFI10G05240, ORUFI04G26780, ORUFI02G10980, ORUFI09G14300, ORUFI02G06490, ORUFI07G10630, ORUFI08G24380, ORUFI06G11760, ORUFI06G17370, ORUFI03G27520, ORUFI08G00640, ORUFI03G31280, ORUFI11G25370, ORUFI05G04350, ORUFI08G14070,
ORUFI11G24740, ORUFI08G06750, ORUFI02G19680, ORUFI10G02420, ORUFI10G10790, ORUFI05G17150, ORUFI05G19910, ORUFI06G05830, ORUFI09G20860, ORUFI02G34810, ORUFI06G00180, ORUFI10G20930, ORUFI11G04680, ORUFI05G03280, ORUFI05G18060, ORUFI08G05310, ORUFI07G19320, ORUFI07G09090, ORUFI06G00960, ORUFI08G22050, ORUFI01G37740, ORUFI08G24570, ORUFI09G10000, ORUFI12G17300, ORUFI06G22690,
ORUFI01G22770, ORUFI03G37880, ORUFI10G08750, ORUFI07G05920, ORUFI11G23580, ORUFI03G32850, ORUFI03G06200, ORUFI08G14730, ORUFI05G12410, ORUFI01G09880, ORUFI03G12960, ORUFI02G31040, ORUFI01G21430, ORUFI03G30550, ORUFI03G02350, ORUFI02G22090, ORUFI12G12080, ORUFI06G11410, ORUFI07G25770, ORUFI01G21230, ORUFI03G38110, ORUFI09G20890, ORUFI02G14290, ORUFI01G13080, ORUFI01G33000,
ORUFI07G07260, ORUFI07G26340, ORUFI02G07120, ORUFI11G10010, ORUFI01G06280, ORUFI07G07940, ORUFI02G36530, ORUFI06G10730, ORUFI04G06440, ORUFI07G07610, ORUFI07G18940, ORUFI06G13830, ORUFI05G16310, ORUFI02G11900, ORUFI07G23260, ORUFI01G39450, ORUFI06G07010, ORUFI03G24140, ORUFI09G06470, ORUFI06G08890, ORUFI06G29300, ORUFI07G26600, ORUFI10G20500, ORUFI05G03660, ORUFI02G23830,
ORUFI11G25500, EPlORUG00000000152, ORUFI05G02670, ORUFI07G26660, ORUFI07G19830, ORUFI12G04350, ORUFI07G01360, ORUFI11G10430, ORUFI08G23510, ORUFI08G12430, ORUFI06G05380, ORUFI10G12520, ORUFI01G21240, ORUFI06G21960, ORUFI01G25750, ORUFI02G11890, ORUFI04G29590, ORUFI11G06310, ORUFI07G13860, ORUFI07G07230, ORUFI02G11950, ORUFI12G05790, ORUFI01G41890, ORUFI05G01440, ORUFI06G11080,
ORUFI11G00920, ORUFI05G16850, ORUFI04G19880, ORUFI03G16210, ORUFI06G23500, ORUFI09G02880, ORUFI09G13810, ORUFI08G22000, ORUFI03G16640, ORUFI08G24060, ORUFI03G13090, ORUFI01G46850, EPlORUG00000000172, ORUFI06G19140, ORUFI02G08340, ORUFI01G33980, ORUFI04G03220, ORUFI03G32440, ORUFI10G10880, ORUFI10G13900, ORUFI06G29220, ORUFI10G13630, ORUFI07G23130, ORUFI04G23400, ORUFI02G37390,
ORUFI01G22350, ORUFI07G06210, ORUFI08G25870, ORUFI09G18590, ORUFI06G05110, ORUFI01G01910, ORUFI01G37530, ORUFI11G00910, ORUFI03G28030, ORUFI01G25970, ORUFI02G07860, ORUFI06G05610, ORUFI08G02770, ORUFI09G18350, ORUFI03G13100, ORUFI10G00630, ORUFI04G02560, ORUFI04G22720, ORUFI10G01620, ORUFI07G08480, ORUFI12G04490, ORUFI12G18070, ORUFI09G17180, ORUFI01G24400, ORUFI02G36010,
ORUFI07G11840, ORUFI11G05750, ORUFI03G42940, ORUFI03G20630, ORUFI06G12290, ORUFI03G31950, ORUFI11G16640, ORUFI06G10450, ORUFI02G01890, ORUFI11G04380, ORUFI11G08620, ORUFI02G24150, ORUFI06G22300, ORUFI06G02020, ORUFI03G37380, ORUFI04G31700, ORUFI11G03170, ORUFI02G18990, ORUFI04G20370, ORUFI01G16990, ORUFI04G32360, ORUFI01G09870, ORUFI10G18480, ORUFI07G18710, ORUFI12G04780,
ORUFI10G01680, ORUFI05G24680, ORUFI01G25160, ORUFI02G02140, ORUFI04G03000, EPlORUG00000002773, ORUFI05G05510, ORUFI01G02020, ORUFI04G27830, ORUFI09G16910, ORUFI06G12220, ORUFI04G31690, ORUFI11G06230, ORUFI01G43940, EPlORUG00000000976, ORUFI01G20490, ORUFI10G01110, ORUFI05G06030, ORUFI06G05750, ORUFI03G06860, ORUFI03G33650, ORUFI08G17560, ORUFI07G22610, ORUFI11G09220, ORUFI07G20860,
ORUFI01G02720, ORUFI09G04600, ORUFI02G38600, ORUFI10G12220, ORUFI05G23900, ORUFI06G18570, ORUFI11G25030, ORUFI06G16900, ORUFI02G11820, ORUFI02G06960, ORUFI02G21820, ORUFI12G19390, ORUFI07G02150, ORUFI03G43040, ORUFI10G20190, ORUFI02G19020, ORUFI08G07310, ORUFI03G42900, ORUFI02G33790, ORUFI08G14970, ORUFI07G15340, ORUFI11G10570, ORUFI02G36330, ORUFI07G06980, ORUFI03G00180,
ORUFI03G18470, ORUFI12G03740, ORUFI12G13820, ORUFI06G27270, ORUFI01G40130, ORUFI03G36810, ORUFI12G18640, ORUFI08G13270, ORUFI11G11010, ORUFI12G05830, ORUFI03G10740, ORUFI01G24790, ORUFI10G10060, ORUFI12G00450, ORUFI04G30110, ORUFI10G01690, ORUFI08G20520, ORUFI06G26500, ORUFI12G17370, ORUFI06G25870, ORUFI01G44590, ORUFI06G16610, ORUFI08G06730, ORUFI02G03210, ORUFI01G11910,
ORUFI07G14510, ORUFI01G22290, ORUFI01G05050, ORUFI04G24320, ORUFI02G32130, ORUFI10G14380, ORUFI08G23730, ORUFI03G20390, ORUFI03G35220, ORUFI01G26630, ORUFI01G10360, ORUFI05G29320, ORUFI10G01870, ORUFI03G14400, ORUFI07G01460, ORUFI02G08210, ORUFI08G16710, ORUFI07G00760, ORUFI03G13200, ORUFI01G36670, ORUFI04G26680, ORUFI11G20390, ORUFI03G26750, ORUFI01G09530, ORUFI02G10490,
ORUFI03G34700, ORUFI10G09880, ORUFI01G46420, ORUFI06G02770, ORUFI05G19000, ORUFI01G46690, ORUFI04G07840, ORUFI07G19750, ORUFI05G11140, ORUFI10G12900, ORUFI09G19060, ORUFI07G23350, ORUFI08G12210, ORUFI03G31680, ORUFI04G02780, ORUFI12G21240, ORUFI02G09470, ORUFI01G21540, ORUFI07G27250, ORUFI03G09070, ORUFI03G14310, ORUFI01G42920, ORUFI01G34610, ORUFI03G07130, ORUFI06G13280,
ORUFI03G02120, ORUFI06G25260, ORUFI06G25560, ORUFI11G03660, ORUFI11G06820, ORUFI03G19290, ORUFI09G00950, ORUFI02G38110, ORUFI07G05600, ORUFI03G19820, ORUFI10G09810, ORUFI05G29940, ORUFI04G11430, ORUFI07G27970, ORUFI06G08900, ORUFI11G10330, ORUFI06G17220, ORUFI01G14190, ORUFI08G10110, ORUFI11G08170, ORUFI07G04040, ORUFI04G25670, ORUFI11G06850, ORUFI07G13610, ORUFI05G09150,
ORUFI09G07250, ORUFI03G21360, ORUFI01G17450, ORUFI09G03700, ORUFI05G24910, ORUFI03G05400, ORUFI04G19970, ORUFI01G15170, ORUFI08G03320, ORUFI11G17230, ORUFI01G11230, ORUFI08G04570, ORUFI02G22300, ORUFI12G05190, ORUFI01G42480, ORUFI03G29740, ORUFI12G20490, ORUFI02G14410, ORUFI05G12090, ORUFI06G25360, ORUFI11G05340, ORUFI06G03640, ORUFI12G06800, ORUFI10G06050, ORUFI09G11910,
ORUFI12G12110, ORUFI07G09590, ORUFI11G13230, ORUFI03G36430, ORUFI07G02050, ORUFI11G19280, ORUFI02G08680, ORUFI07G06870, ORUFI02G25240, ORUFI08G17970, ORUFI07G22200, ORUFI06G09680, ORUFI01G04700, ORUFI01G30340, ORUFI10G13950, ORUFI01G22190, ORUFI07G16700, ORUFI02G13240, ORUFI09G04920, ORUFI08G01400, ORUFI04G15940, EPlORUG00000002498, ORUFI08G10360, ORUFI11G05310, ORUFI06G25770,
ORUFI04G10170, ORUFI03G05750, ORUFI07G04910, ORUFI06G05670, ORUFI11G22300, ORUFI05G02000, ORUFI01G06120, ORUFI11G13760, ORUFI03G03990, ORUFI01G36640, ORUFI04G28950, ORUFI03G23270, ORUFI07G23340, ORUFI06G10370, ORUFI06G24910, ORUFI03G03770, ORUFI06G21800, ORUFI06G26900, ORUFI09G03630, ORUFI02G26480, EPlORUG00000000551, ORUFI10G11310, ORUFI01G49250, ORUFI06G04100, ORUFI11G25470,
ORUFI01G17640, ORUFI11G05330, ORUFI02G22700, ORUFI06G16570, ORUFI03G04480, ORUFI12G03680, ORUFI06G02230, ORUFI05G16340, ORUFI11G13000, ORUFI08G12910, ORUFI07G06060, ORUFI03G00160, EPlORUG00000001509, ORUFI07G24950, ORUFI02G01780, ORUFI03G30900, ORUFI03G11470, ORUFI03G41230, ORUFI10G11290, ORUFI03G18370, ORUFI03G39670, ORUFI06G09180, ORUFI07G26350, ORUFI10G03750, ORUFI03G05470,
ORUFI03G22040, ORUFI01G46170, ORUFI03G09370, ORUFI08G18120, ORUFI03G07780, ORUFI10G04690, ORUFI08G05350, ORUFI02G19860, ORUFI01G29800, ORUFI06G29400, ORUFI06G25150, ORUFI02G37970, ORUFI12G20270, ORUFI06G15160, ORUFI12G18280, ORUFI04G13560, ORUFI04G26820, ORUFI10G01030, ORUFI12G11010, EPlORUG00000001102, ORUFI12G05390, ORUFI04G14910, ORUFI04G13440, ORUFI05G21220, ORUFI09G05210,
ORUFI01G41480, ORUFI02G28840, ORUFI01G35180, ORUFI05G03630, ORUFI04G01940, ORUFI07G22580, ORUFI05G17750, ORUFI02G13000, ORUFI06G03720, ORUFI08G02280, ORUFI10G19710, ORUFI06G07240, ORUFI04G15670, ORUFI03G18530, ORUFI02G35970, ORUFI06G13660, ORUFI03G10040, ORUFI02G17840, ORUFI10G01280, ORUFI11G23570, ORUFI09G19710, ORUFI05G08750, ORUFI02G19900, ORUFI03G15740, ORUFI08G01570,
ORUFI02G34990, ORUFI02G24140, ORUFI06G26740, ORUFI03G14070, ORUFI09G07650, ORUFI04G21900, ORUFI02G16100, ORUFI02G39500, ORUFI04G03570, ORUFI09G20720, EPlORUG00000000843, ORUFI01G16420, ORUFI05G25040, ORUFI01G48650, ORUFI02G36780, ORUFI04G04390, ORUFI12G12700, ORUFI09G14450, ORUFI03G33090, ORUFI03G00570, ORUFI02G32060, ORUFI01G27590, ORUFI03G38280, ORUFI02G18440, ORUFI01G17890,
ORUFI05G28280, ORUFI01G31790, ORUFI06G09410, ORUFI07G14070, ORUFI01G13350, ORUFI10G12980, ORUFI01G45710, ORUFI02G08520, EPlORUG00000000888, ORUFI02G21810, ORUFI08G02400, ORUFI04G15020, ORUFI02G13080, ORUFI03G17580, ORUFI12G14080, ORUFI02G01510, ORUFI12G20780, ORUFI07G05890, ORUFI10G10860, ORUFI01G36060, ORUFI04G08150, ORUFI09G14950, ORUFI08G24450, ORUFI01G12940, ORUFI08G26470,
ORUFI08G02170, ORUFI12G04640, ORUFI03G00600, ORUFI07G21290, ORUFI10G18070, ORUFI12G11690, ORUFI04G23430, ORUFI04G32020, ORUFI03G40890, ORUFI01G15440, ORUFI08G09790, ORUFI05G15900, ORUFI04G15660, ORUFI08G08210, ORUFI07G21160, ORUFI02G31300, ORUFI05G30270, ORUFI01G01230, ORUFI05G12630, ORUFI07G21020, ORUFI11G08040, ORUFI01G38100, ORUFI02G30890, ORUFI09G01000, ORUFI03G24600,
ORUFI07G16350, ORUFI12G07810, ORUFI02G24380, ORUFI04G24570, ORUFI04G19120, ORUFI02G20600, EPlORUG00000000621, ORUFI07G10860, ORUFI09G17930, ORUFI06G03710, ORUFI03G43170, ORUFI06G26270, ORUFI09G01030, ORUFI01G06010, ORUFI01G14450, ORUFI11G13300, ORUFI12G13140, ORUFI02G19040, ORUFI01G22780, ORUFI10G10400, ORUFI04G28880, ORUFI12G07500, ORUFI10G13390, EPlORUG00000003000, ORUFI07G01380,
ORUFI08G19490, ORUFI05G21010, ORUFI07G04060, ORUFI02G18050, ORUFI11G07960, ORUFI03G34850, ORUFI07G12300, ORUFI09G03480, ORUFI01G02600, ORUFI09G19000, ORUFI07G08310, ORUFI03G39960, ORUFI06G05690, ORUFI11G08520, ORUFI04G23850, ORUFI05G28610, EPlORUG00000000892, ORUFI10G17310, ORUFI10G15930, ORUFI04G30870, ORUFI04G01780, ORUFI07G23800, ORUFI03G26740, ORUFI01G38620, ORUFI12G03730,
ORUFI01G32700, ORUFI05G27070, ORUFI01G39700, ORUFI05G06810, ORUFI03G14920, ORUFI08G16810, ORUFI04G14020, ORUFI07G22690, ORUFI01G27140, ORUFI11G19750, ORUFI10G12380, ORUFI06G26780, ORUFI09G16520, ORUFI01G15530, ORUFI10G20780, ORUFI08G12620, ORUFI04G05620, ORUFI02G26110, ORUFI08G20160, ORUFI09G01280, ORUFI11G13340, ORUFI04G21770, ORUFI07G22550, ORUFI06G16400, ORUFI08G17110,
ORUFI03G35540, ORUFI09G18800, ORUFI04G27150, ORUFI05G19870, ORUFI04G21850, ORUFI03G24590, ORUFI06G13900, ORUFI03G27780, ORUFI02G07050, ORUFI12G13220, ORUFI02G24640, ORUFI01G20260, ORUFI06G05480, ORUFI11G08880, ORUFI08G17990, ORUFI02G20260, ORUFI10G02500, ORUFI08G04650, ORUFI08G12330, ORUFI06G18370, ORUFI05G15530, ORUFI03G11790, ORUFI05G13080, ORUFI12G05420, ORUFI10G11740,
ORUFI05G14210, ORUFI07G21560, ORUFI02G25290, ORUFI09G12090, ORUFI09G19820, ORUFI06G15970, ORUFI07G12700, ORUFI03G17710, ORUFI12G21150, ORUFI08G18480, ORUFI01G04610, ORUFI04G22020, ORUFI08G05440, ORUFI09G19430, ORUFI08G16930, ORUFI02G25300, ORUFI12G07760, ORUFI03G25070, ORUFI04G20530, ORUFI02G22510, ORUFI02G25580, ORUFI04G11960, ORUFI12G08830, ORUFI11G25160, ORUFI08G02790,
ORUFI09G09680, ORUFI08G17680, ORUFI07G11540, ORUFI07G26470, ORUFI12G21570, EPlORUG00000002716, ORUFI10G02320, ORUFI01G02730, ORUFI02G26340, ORUFI02G21390, ORUFI07G04090, ORUFI02G22980, ORUFI11G16610, ORUFI10G06040, ORUFI01G43660, ORUFI09G08630, ORUFI08G01180, ORUFI01G24210, ORUFI02G19850, ORUFI03G35610, EPlORUG00000000421, ORUFI02G21110, ORUFI06G20330, ORUFI01G18100, ORUFI01G27480,
ORUFI12G20650, ORUFI02G24010, ORUFI01G37800, EPlORUG00000000036, ORUFI05G17610, ORUFI01G26610, ORUFI07G18880, ORUFI12G16690, ORUFI12G19410, ORUFI09G16010, ORUFI11G17600, ORUFI04G23070, ORUFI02G30280, ORUFI02G25470, ORUFI01G37960, ORUFI12G17590, ORUFI06G02610, ORUFI04G25080, ORUFI09G06950, ORUFI03G26260, ORUFI06G05350, ORUFI10G10310, ORUFI12G01030, ORUFI03G29470, ORUFI03G17550,
ORUFI02G06810, ORUFI04G10190, ORUFI09G17570, ORUFI07G02360, ORUFI06G09660, ORUFI01G10840, ORUFI02G13590, ORUFI04G24500, ORUFI01G03890, ORUFI01G28040, ORUFI03G19920, ORUFI06G23430, ORUFI12G04600, ORUFI06G26340, ORUFI10G17540, ORUFI09G10420, ORUFI09G21130, ORUFI01G41720, ORUFI07G21750, ORUFI02G02230, ORUFI01G10130, EPlORUG00000000839, ORUFI02G20280, ORUFI06G28230, ORUFI01G13490,
ORUFI02G17110, ORUFI02G34440, ORUFI11G24030, ORUFI08G09180, ORUFI02G08960, ORUFI07G26210, ORUFI04G06560, ORUFI02G26280, ORUFI06G17970, ORUFI05G28340, ORUFI02G14910, ORUFI10G17860, ORUFI02G39540, ORUFI08G26430, ORUFI06G11820, ORUFI05G05010, ORUFI07G20050, ORUFI08G06190, ORUFI01G38840, ORUFI03G35090, ORUFI08G05390, ORUFI07G24600, ORUFI10G01450, ORUFI02G10960, ORUFI11G05770,
ORUFI07G21550, ORUFI08G14290, ORUFI02G10890, ORUFI01G07360, ORUFI02G05620, ORUFI03G42720, ORUFI04G30470, ORUFI10G20220, ORUFI05G26580, ORUFI06G24580, ORUFI03G43570, ORUFI06G01400, ORUFI10G19100, ORUFI02G22070, ORUFI03G24110, ORUFI07G10480, ORUFI11G04740, ORUFI07G10610, ORUFI02G06030, ORUFI09G13700, ORUFI02G35260, ORUFI03G31390, ORUFI05G19130, ORUFI08G11930, ORUFI04G10260,
ORUFI06G06970, ORUFI04G02730, ORUFI03G10180, ORUFI09G02400, ORUFI01G31580, ORUFI11G07700, ORUFI03G17830, ORUFI04G23590, ORUFI03G27650, ORUFI04G14930, ORUFI04G19630, ORUFI02G13730, ORUFI10G06920, ORUFI04G29620, ORUFI07G04230, ORUFI05G01160, ORUFI08G23720, ORUFI02G19540, ORUFI11G06240, ORUFI01G15740, ORUFI05G20310, ORUFI01G33710, ORUFI08G07830, ORUFI05G09190, ORUFI01G31150,
ORUFI12G11100, ORUFI11G14680, ORUFI08G01950, ORUFI12G21530, ORUFI10G17300, EPlORUG00000000212, ORUFI08G09250, ORUFI06G01060, ORUFI01G01220, ORUFI01G39650, ORUFI08G02880, ORUFI07G03230, ORUFI01G09060, ORUFI09G02670, ORUFI03G12070, ORUFI03G00200, ORUFI12G10600, EPlORUG00000000016, ORUFI01G38920, ORUFI02G24830, ORUFI01G05390, ORUFI01G00730, ORUFI06G09880, ORUFI04G19810, ORUFI10G18920,
ORUFI03G20680, ORUFI11G23500, ORUFI07G09220, ORUFI01G10830, ORUFI04G12770, ORUFI12G13870, ORUFI01G15180, ORUFI02G16620, ORUFI01G45890, ORUFI11G23770, ORUFI11G09360, ORUFI02G12650, ORUFI08G19340, ORUFI09G10370, ORUFI08G15280, ORUFI03G37310, ORUFI03G04740, ORUFI02G10690, ORUFI01G32330, ORUFI12G13210
